Organism: Thermovirga lienii DSM 17291, genome GCF_000233775.1 (Synergistota); 4 of 37 orthologous groups of one pathway present.

- MltE, Lytic murein transglycosylase or regulatory protein (may contain LysM/invasin domain), includes type III secretion system proteins IagB/IpgF/YsaH (COG0741): TLIE_RS00170 (WP_014162204.1, 238 aa), TLIE_RS00405 (WP_014162250.1, 203 aa), TLIE_RS10040 (WP_014163553.1, 217 aa)
- SctL, Flagellar biosynthesis/Type III secretion system stator protein FliH/YscL/OrgB/HrpE, SctL family (COG1317): TLIE_RS00390 (WP_041445682.1, 282 aa)
- SctN, Flagellar biosynthesis/Type III secretion system ATPase FliI/YscN/InvC/EscN, SctN family (COG1157): TLIE_RS00395 (WP_014162248.1, 447 aa)
- SctQ, Flagellar biosynthesis/Type III secretion system protein FliN/YscQ/SpaO/HrcQ, SctQ family (COG1886): TLIE_RS00475 (WP_014162263.1, 214 aa)
Not found in this genome: FlgN (COG3418), LcrH (COG6021), LcrQ (COG6030), SctA (COG6009), SctB (COG6010), SctD (COG6011), SctE (COG5613), SctF (COG6012), SctG (COG3126), SctI (COG6013), SctJ (COG4669), SctK (COG6014), SctO (COG6015), SctP (COG6016), SctR (COG4790), SctS (COG4794), SctT (COG4791), SctU (COG4792), SctV (COG4789), SctW (COG6017), SycN (COG6023), TyeA (COG6024), YlqH (COG2257), YopE (COG6025), YopH (COG5599), YopM (COG4886), YopP (COG6026), YopR (COG6028), YopT (COG6029), YscB (COG6020), YscE (COG6019), YscG (COG6018), YscX (COG6022)

Pathway or system: Type III secretion system.
